Pathway: Sulfur metabolism - Crassostrea virginica (eastern oyster)
KEGG pathway cvn00920
Organism: Crassostrea virginica (eastern oyster) (Eukaryotes > Animals > other Protostomes > Mollusks)
Projected from a reference pathway through KEGG orthologs, so not all of it need apply to this organism.
Class: Metabolism > Energy metabolism

Reactions
* Sulfate <=> Adenylyl sulfate. ATP + Sulfate <=> Diphosphate + Adenylyl sulfate (R00529, EC 2.7.7.4). Catalysed by 3'-phosphoadenosine 5'-phosphosulfate synthase: 111119949, 111119950.
* Adenylyl sulfate => 3'-Phosphoadenylyl sulfate. ATP + Adenylyl sulfate <=> ADP + 3'-Phosphoadenylyl sulfate (R00509, EC 2.7.1.25). Catalysed by 3'-phosphoadenosine 5'-phosphosulfate synthase: 111119949, 111119950.
* Sulfite <=> Hydrogen sulfide. Hydrogen sulfide + 3 NADP+ + 3 H2O <=> Sulfite + 3 NADPH + 3 H+ (R00858, EC 1.8.1.2). Catalysed by sulfite reductase (NADPH) flavoprotein alpha-component: 111099152, 111132495.
* O-Acetyl-L-serine + Hydrogen sulfide => L-Cysteine. O-Acetyl-L-serine + Hydrogen sulfide <=> L-Cysteine + Acetate (R00897, EC 2.5.1.47). Catalysed by cysteine synthase: 111129350.
* 3'-Phosphoadenylyl sulfate => Adenylyl sulfate. 3'-Phosphoadenylyl sulfate + H2O <=> Adenylyl sulfate + Orthophosphate (R00508, EC 3.1.3.7). Catalysed by 3'(2'), 5'-bisphosphate nucleotidase: 111128712; Golgi-resident PAP phosphatase: 111118897, 111118981.
* Sulfite => Sulfate. Sulfite + Oxygen + H2O <=> Sulfate + Hydrogen peroxide (R00533, EC 1.8.3.1). Catalysed by sulfite oxidase: 111126384.
* Hydrogen sulfide => S-Sulfanylglutathione. Hydrogen sulfide + Glutathione + Quinone <=> S-Sulfanylglutathione + Hydroquinone (R11929, EC 1.8.5.8). Catalysed by eukaryotic sulfide quinone oxidoreductase: 111117314.
* S-Sulfanylglutathione => Sulfite. S-Sulfanylglutathione + Oxygen + H2O <=> Glutathione + Sulfite (R08678, EC 1.13.11.18). Catalysed by sulfur dioxygenase: 111122501.
* Methanethiol => Hydrogen sulfide. Methanethiol + Oxygen + H2O <=> Hydrogen sulfide + Formaldehyde + Hydrogen peroxide (R01851, EC 1.8.3.4). Catalysed by methanethiol oxidase: 111100638.
* Thiosulfate => Sulfite. Thiosulfate + Cyanide ion <=> Sulfite + Thiocyanate (R01931, EC 2.8.1.1). Catalysed by thiosulfate/3-mercaptopyruvate sulfurtransferase: 111118153, 111118224, 111137690.
